Pathway: Phenylalanine metabolism - Bacillus mobilis
KEGG pathway bmob00360
Organism: Bacillus mobilis (Prokaryotes > Bacteria > Bacilli > Bacillus)
Projected from a reference pathway through KEGG orthologs, so not all of it need apply to this organism.
Class: Metabolism > Amino acid metabolism

[Reactions]
* (3S)-3-Hydroxyadipyl-CoA => 3-Oxoadipyl-CoA. (3S)-3-Hydroxyadipyl-CoA + NAD+ <=> 3-Oxoadipyl-CoA + NADH + H+ (R06941, EC 1.1.1.157). Catalysed by 3-hydroxybutyryl-CoA dehydrogenase: MLA2C4_27665.
* Phenylpyruvate <=> L-Phenylalanine. L-Phenylalanine + 2-Oxoglutarate <=> Phenylpyruvate + L-Glutamate (R00694, EC 2.6.1.1, 2.6.1.9). Catalysed by aspartate aminotransferase: MLA2C4_08125; histidinol-phosphate aminotransferase: MLA2C4_07985, MLA2C4_15560.
* Phenylpyruvate => 2-Hydroxyphenylacetate. Phenylpyruvate + Oxygen <=> 2-Hydroxyphenylacetate + CO2 (R01372, EC 1.13.11.27). Catalysed by 4-hydroxyphenylpyruvate dioxygenase: hppD (MLA2C4_01355).
* D-Phenylalanine <=> Phenylpyruvate. D-Phenylalanine + 2-Oxoglutarate <=> Phenylpyruvate + D-Glutamate (R01582, EC 2.6.1.21). Catalysed by D-alanine transaminase: dat (MLA2C4_11285), MLA2C4_27065.
* L-Phenylalanine => Phenylpyruvate. L-Phenylalanine + H2O + Oxygen <=> Phenylpyruvate + Ammonia + Hydrogen peroxide (R00689, EC 1.4.3.2). Catalysed by L-amino-acid oxidase: MLA2C4_09775, MLA2C4_10280.
* 2-Phenylacetamide => Phenylacetic acid. 2-Phenylacetamide + H2O <=> Phenylacetic acid + Ammonia (R02540, EC 3.5.1.4). Catalysed by amidase: MLA2C4_09760, MLA2C4_10495, MLA2C4_13805.
* L-Phenylalanine => L-Tyrosine. Tetrahydrobiopterin + L-Phenylalanine + Oxygen <=> Dihydrobiopterin + L-Tyrosine + H2O (R01795, EC 1.14.16.1). Catalysed by phenylalanine-4-hydroxylase: MLA2C4_22735.
